Pathway: Sulfur metabolism - Neisseria subflava
KEGG pathway nsf00920
Organism: Neisseria subflava (Prokaryotes > Bacteria > Betaproteobacteria > Neisseria)
The steps and any description are KEGG's general ones. This genome's genes are matched to them by orthology.
Class: Metabolism > Energy metabolism

[Cysteine biosynthesis, serine => cysteine (module M00021, complete in this genome)]
1) L-Serine => O-Acetyl-L-serine. L-Serine + Acetyl-CoA <=> O-Acetyl-L-serine + CoA (R00586, EC 2.3.1.30). Catalysed by serine O-acetyltransferase: cysE (FAH66_06400).
2) O-Acetyl-L-serine + Hydrogen sulfide => L-Cysteine. O-Acetyl-L-serine + Hydrogen sulfide <=> L-Cysteine + Acetate (R00897, EC 2.5.1.47). Catalysed by cysteine synthase: cysK (FAH66_01175).

[Further reactions]
- Sulfate <=> Adenylyl sulfate. ATP + Sulfate <=> Diphosphate + Adenylyl sulfate (R00529, EC 2.7.7.4). Catalysed by sulfate adenylyltransferase subunit 1: FAH66_09820; sulfate adenylyltransferase subunit 2: cysD (FAH66_09825).
- 3'-Phosphoadenylyl sulfate => Sulfite. Thioredoxin + 3'-Phosphoadenylyl sulfate <=> Thioredoxin disulfide + Sulfite + Adenosine 3',5'-bisphosphate (R02021, EC 1.8.4.8). Catalysed by phosphoadenosine phosphosulfate reductase: FAH66_09830.
- Sulfite <=> Hydrogen sulfide. Hydrogen sulfide + 3 NADP+ + 3 H2O <=> Sulfite + 3 NADPH + 3 H+ (R00858, EC 1.8.1.2). Catalysed by sulfite reductase (NADPH) hemoprotein beta-component: cysI (FAH66_09805).
- O-Succinyl-L-homoserine + Hydrogen sulfide => Succinate + L-Homocysteine. O-Succinyl-L-homoserine + Hydrogen sulfide <=> L-Homocysteine + Succinate (R01288, EC 2.5.1.48, 2.5.1.-). Catalysed by cystathionine gamma-synthase: FAH66_03505; O-succinylhomoserine sulfhydrylase: metZ (FAH66_06085).
- Thiosulfate => Sulfite. Thiosulfate + Cyanide ion <=> Sulfite + Thiocyanate (R01931, EC 2.8.1.1). Catalysed by thiosulfate sulfurtransferase: FAH66_03595.
- L-Homoserine => O-Succinyl-L-homoserine. Succinyl-CoA + L-Homoserine <=> CoA + O-Succinyl-L-homoserine (R01777, EC 2.3.1.46). Catalysed by homoserine O-acetyltransferase/O-succinyltransferase: FAH66_05195.

[Other genes on the map]
- FAH66_05365: sulfate ABC transporter substrate-binding protein [K02048]
- cysT (FAH66_04235): sulfate ABC transporter permease subunit CysT [K02046]
- cysW (FAH66_04240): sulfate ABC transporter permease subunit CysW [K02047]
- FAH66_04245: sulfate/molybdate ABC transporter ATP-binding protein [K02045; EC 7.3.2.3]

[Modules complete in this genome]
- Cysteine biosynthesis, serine => cysteine (M00021)
